Biotin metabolism - Legionella cherrii
KEGG pathway lcj00780
Organism: Legionella cherrii (Prokaryotes > Bacteria > other Gammaproteobacteria > Legionella)
The steps and any description are KEGG's general ones. This genome's genes are matched to them by orthology.
Class: Metabolism > Metabolism of cofactors and vitamins

Pimeloyl-ACP biosynthesis, BioC-BioH pathway, malonyl-ACP => pimeloyl-ACP (module M00572, complete in this genome):
1. Malonyl-[acyl-carrier protein] => Malonyl-[acp] methyl ester. S-Adenosyl-L-methionine + Malonyl-[acyl-carrier protein] <=> S-Adenosyl-L-homocysteine + Malonyl-[acp] methyl ester (R09543, EC 2.1.1.197). Catalysed by malonyl-CoA O-methyltransferase: bioC (NCTC11976_01308).
2. Malonyl-[acp] methyl ester => 3-Ketoglutaryl-[acp] methyl ester. Malonyl-[acp] methyl ester + Malonyl-[acyl-carrier protein] <=> 3-Ketoglutaryl-[acp] methyl ester + CO2 + Acyl-carrier protein (R10115, EC 2.3.1.179, 2.3.1.41). Catalysed by 3-oxoacyl-[acyl-carrier-protein] synthase I: fabF_2 (NCTC11976_01130); 3-oxoacyl-[acyl-carrier-protein] synthase II: fabF_1 (NCTC11976_01129), fabF_3 (NCTC11976_02443), fabF-2 (NCTC11976_00545).
3. 3-Ketoglutaryl-[acp] methyl ester => 3-Hydroxyglutaryl-[acp] methyl ester. 3-Ketoglutaryl-[acp] methyl ester + NADPH + H+ <=> 3-Hydroxyglutaryl-[acp] methyl ester + NADP+ (R10116, EC 1.1.1.100). Catalysed by 3-oxoacyl-[acyl-carrier protein] reductase: fabG_6 (NCTC11976_02445), fabG_8 (NCTC11976_02504), fabG_10 (NCTC11976_03158).
4. 3-Hydroxyglutaryl-[acp] methyl ester => Enoylglutaryl-[acp] methyl ester. 3-Hydroxyglutaryl-[acp] methyl ester <=> Enoylglutaryl-[acp] methyl ester + H2O (R10117, EC 4.2.1.59). Catalysed by 3-hydroxyacyl-[acyl-carrier-protein] dehydratase: fabZ (NCTC11976_03245).
5. Enoylglutaryl-[acp] methyl ester => Glutaryl-[acp] methyl ester. Enoylglutaryl-[acp] methyl ester + NADPH + H+ <=> Glutaryl-[acp] methyl ester + NADP+ (R10118, EC 1.3.1.10). Catalysed by enoyl-[acyl-carrier protein] reductase I: fabI (NCTC11976_01851).
6. Glutaryl-[acp] methyl ester => 3-Ketopimeloyl-[acp] methyl ester. Glutaryl-[acp] methyl ester + Malonyl-[acyl-carrier protein] <=> 3-Ketopimeloyl-[acp] methyl ester + CO2 + Acyl-carrier protein (R10119, EC 2.3.1.179, 2.3.1.41). Catalysed by 3-oxoacyl-[acyl-carrier-protein] synthase I: fabF_2; 3-oxoacyl-[acyl-carrier-protein] synthase II: fabF_1, fabF_3, fabF-2.
7. 3-Ketopimeloyl-[acp] methyl ester => 3-Hydroxypimeloyl-[acp] methyl ester. 3-Ketopimeloyl-[acp] methyl ester + NADPH + H+ <=> 3-Hydroxypimeloyl-[acp] methyl ester + NADP+ (R10120, EC 1.1.1.100). Catalysed by 3-oxoacyl-[acyl-carrier protein] reductase: fabG_6, fabG_8, fabG_10.
8. 3-Hydroxypimeloyl-[acp] methyl ester => Enoylpimeloyl-[acp] methyl ester. 3-Hydroxypimeloyl-[acp] methyl ester <=> Enoylpimeloyl-[acp] methyl ester + H2O (R10121, EC 4.2.1.59). Catalysed by 3-hydroxyacyl-[acyl-carrier-protein] dehydratase: fabZ.
9. Enoylpimeloyl-[acp] methyl ester => Pimeloyl-[acyl-carrier protein] methyl ester. Enoylpimeloyl-[acp] methyl ester + NADPH + H+ <=> Pimeloyl-[acyl-carrier protein] methyl ester + NADP+ (R10122, EC 1.3.1.10). Catalysed by enoyl-[acyl-carrier protein] reductase I: fabI.
10. Pimeloyl-[acyl-carrier protein] methyl ester => Pimeloyl-[acyl-carrier protein]. Pimeloyl-[acyl-carrier protein] methyl ester + H2O <=> Pimeloyl-[acyl-carrier protein] + Methanol (R09725, EC 3.1.1.85). Catalysed by pimeloyl-[acyl-carrier protein] methyl ester esterase: bioH (NCTC11976_02353).

Biotin biosynthesis, pimeloyl-ACP/CoA => biotin (module M00123, complete in this genome):
1. Pimeloyl-[acyl-carrier protein] => 8-Amino-7-oxononanoate. Pimeloyl-[acyl-carrier protein] + L-Alanine <=> 8-Amino-7-oxononanoate + Acyl-carrier protein + CO2 (R10124, EC 2.3.1.47). Catalysed by 8-amino-7-oxononanoate synthase: bioF (NCTC11976_02354), NCTC11976_00599.
2. New starting compound: Pimeloyl-CoA => 8-Amino-7-oxononanoate. Pimeloyl-CoA + L-Alanine <=> 8-Amino-7-oxononanoate + CoA + CO2 (R03210, EC 2.3.1.47). Catalysed by 8-amino-7-oxononanoate synthase: bioF, NCTC11976_00599.
3. 8-Amino-7-oxononanoate => 7,8-Diaminononanoate. S-Adenosyl-L-methionine + 8-Amino-7-oxononanoate <=> S-Adenosyl-4-methylthio-2-oxobutanoate + 7,8-Diaminononanoate (R03231, EC 2.6.1.62). Catalysed by adenosylmethionine---8-amino-7-oxononanoate aminotransferase: bioA (NCTC11976_02356).
4. 7,8-Diaminononanoate => Dethiobiotin. ATP + 7,8-Diaminononanoate + CO2 <=> ADP + Orthophosphate + Dethiobiotin (R03182, EC 6.3.3.3). Catalysed by dethiobiotin synthetase: bioD (NCTC11976_02352).
5. Dethiobiotin => Biotin. Dethiobiotin + Sulfur donor + 2 S-Adenosyl-L-methionine + 2 e- + 2 H+ <=> Biotin + 2 L-Methionine + 2 5'-Deoxyadenosine (R01078, EC 2.8.1.6). Catalysed by biotin synthase: bioB (NCTC11976_02355).

Further reactions:
- 8-Amino-7-(carboxyamino)nonanoate => Dethiobiotin. 8-Amino-7-(carboxyamino)nonanoate + ATP <=> Dethiobiotin + ADP + Orthophosphate (R12934, EC 6.3.3.3). Catalysed by dethiobiotin synthetase: bioD.
- Biotin => Biotinyl-5'-AMP. ATP + Biotin <=> Diphosphate + Biotinyl-5'-AMP (R01074, EC 6.3.4.15). Catalysed by BirA family transcriptional regulator, biotin operon repressor / biotin---[acetyl-CoA-carboxylase] ligase: birA (NCTC11976_02805).
- Biotinyl-5'-AMP => Holo-[carboxylase]. Biotinyl-5'-AMP + Apo-[carboxylase] <=> AMP + Holo-[carboxylase] (R05145, EC 6.3.4.15). Catalysed by BirA family transcriptional regulator, biotin operon repressor / biotin---[acetyl-CoA-carboxylase] ligase: birA.

Modules complete in this genome:
- Biotin biosynthesis, pimeloyl-ACP/CoA => biotin (M00123)
- Pimeloyl-ACP biosynthesis, BioC-BioH pathway, malonyl-ACP => pimeloyl-ACP (M00572)
